L-phenylalanine degradation in Flagellimonas nanhaiensis

Class: Amino-acid degradation. Proteins placed by automatic annotation (unreviewed entries).

Other members. Genes: fahA (DX873_13575, A0A371JN89)
